Protoporphyrin-IX biosynthesis in Polymorphospora rubra

Class: Porphyrin-containing compound metabolism. Proteins placed by automatic annotation (unreviewed entries).

Sub-pathway: 5-aminolevulinate from L-glutamyl-tRNA(Glu)
Step 1 of 2: glutamyl-tRNA reductase (EC 1.2.1.70). Genes: hemA (Prubr_31920, A0A810MY49)
  (S)-4-amino-5-oxopentanoate + tRNA(Glu) + NADP(+) = L-glutamyl-tRNA(Glu) + NADPH + H(+) [RHEA:12344]
Step 2 of 2: glutamate-1-semialdehyde 2,1-aminomutase (EC 5.4.3.8). Genes: hemL (Prubr_22520, A0A810MVP6)
  (S)-4-amino-5-oxopentanoate = 5-aminolevulinate [RHEA:14265]

Sub-pathway: coproporphyrinogen-III from 5-aminolevulinate
Step 1 of 4: porphobilinogen synthase (EC 4.2.1.24). Genes: hemB (Prubr_31950, A0A810N0I7)
  2 5-aminolevulinate = porphobilinogen + 2 H2O + H(+) [RHEA:24064]
Step 4 of 4: uroporphyrinogen decarboxylase (EC 4.1.1.37). Genes: hemE (Prubr_42280, A0A810N1H4)
  uroporphyrinogen III + 4 H(+) = coproporphyrinogen III + 4 CO2 [RHEA:19865]
